CTP biosynthesis via de novo pathway in Candidatus Viridilinea mediisalina

Class: Pyrimidine metabolism. Proteins placed by automatic annotation (unreviewed entries).

Sub-pathway: UDP from UMP (UMPK route)
Step 1 of 1: UMP kinase (EC 2.7.4.22). Genes: pyrH (CJ255_02005, A0A2A6RP14)
  UMP + ATP = UDP + ADP [RHEA:24400]

Sub-pathway: CTP from UDP
Step 2 of 2: CTP synthase (glutamine hydrolyzing) (EC 6.3.4.2). Genes: pyrG (CJ255_10835, A0A2A6RJ81)
  UTP + L-glutamine + ATP + H2O = CTP + L-glutamate + ADP + phosphate + 2 H(+) [RHEA:26426]
  L-glutamine + H2O = L-glutamate + NH4(+) [RHEA:15889]
  UTP + NH4(+) + ATP = CTP + ADP + phosphate + 2 H(+) [RHEA:16597]
